Organism: Streptantibioticus cattleyicolor NRRL 8057 DSM 46488, genome GCF_000237305.1 (Actinomycetota); 3 of 3 orthologous groups of one pathway present.

- ThrB, Homoserine kinase (COG0083; EC 2.7.1.39): SCAT_RS27900 (WP_014144889.1, 315 aa)
  L-homoserine + ATP = O-phospho-L-homoserine + ADP + H(+)
- SrkA, Homoserine kinase (COG2334; EC 2.7.1.39): SCAT_RS22480 (WP_014143786.1, 372 aa)
  L-homoserine + ATP = O-phospho-L-homoserine + ADP + H(+)
- ThrC, Threonine synthase (COG0498; EC 4.2.3.1): SCAT_RS04145 (WP_014151325.1, 418 aa), SCAT_RS19610 (WP_014143194.1, 426 aa), SCAT_RS27895 (WP_014628363.1, 362 aa)
  O-phospho-L-homoserine + H2O = L-threonine + phosphate

Pathway or system: Threonine biosynthesis.
